Valine, leucine and isoleucine biosynthesis - Metabacillus hrfriensis
KEGG pathway mhrf00290
Organism: Metabacillus hrfriensis (Prokaryotes > Bacteria > Bacilli > Metabacillus)
Genes are placed on KEGG's reference pathway by orthology. The organism may not use every step.
Only part of this genome's gene assignments is listed here.
Class: Metabolism > Amino acid metabolism

[Valine/isoleucine biosynthesis, pyruvate => valine / 2-oxobutanoate => isoleucine (module M00019, complete in this genome)]
1) Pyruvate => (S)-2-Acetolactate. (S)-2-Acetolactate + CO2 <=> 2 Pyruvate (R00226, EC 2.2.1.6). Catalysed by acetolactate synthase I/II/III large subunit: ilvB (QLQ22_18825); acetolactate synthase I/III small subunit: ilvN (QLQ22_18820).
2) (S)-2-Acetolactate <=> 3-Hydroxy-3-methyl-2-oxobutanoic acid (R05071, EC 1.1.1.86). Catalysed by ketol-acid reductoisomerase: ilvC (QLQ22_18815).
3) 3-Hydroxy-3-methyl-2-oxobutanoic acid <=> (R)-2,3-Dihydroxy-3-methylbutanoate. (R)-2,3-Dihydroxy-3-methylbutanoate + NADP+ <=> 3-Hydroxy-3-methyl-2-oxobutanoic acid + NADPH + H+ (R04440, EC 1.1.1.86). Catalysed by ketol-acid reductoisomerase: ilvC.
- Alternative to steps 2-3: (S)-2-Acetolactate => (R)-2,3-Dihydroxy-3-methylbutanoate. (R)-2,3-Dihydroxy-3-methylbutanoate + NADP+ <=> (S)-2-Acetolactate + NADPH + H+ (R04439, EC 1.1.1.86). Catalysed by ketol-acid reductoisomerase: ilvC.
4) (R)-2,3-Dihydroxy-3-methylbutanoate => 3-Methyl-2-oxobutanoic acid. (R)-2,3-Dihydroxy-3-methylbutanoate <=> 3-Methyl-2-oxobutanoic acid + H2O (R04441, EC 4.2.1.9). Catalysed by dihydroxy-acid dehydratase: ilvD (QLQ22_16045).
5) 3-Methyl-2-oxobutanoic acid => L-Valine. L-Valine + 2-Oxoglutarate <=> 3-Methyl-2-oxobutanoic acid + L-Glutamate (R01214, EC 2.6.1.42). Catalysed by branched-chain amino acid aminotransferase: ilvE (QLQ22_18830).
6) New starting compound: 2-Oxobutanoate => (S)-2-Aceto-2-hydroxybutanoate. Pyruvate + 2-Oxobutanoate <=> (S)-2-Aceto-2-hydroxybutanoate + CO2 (R08648, EC 2.2.1.6). Catalysed by acetolactate synthase I/II/III large subunit: ilvB; acetolactate synthase I/III small subunit: ilvN.
7) (S)-2-Aceto-2-hydroxybutanoate <=> (R)-3-Hydroxy-3-methyl-2-oxopentanoate (R05069, EC 1.1.1.86). Catalysed by ketol-acid reductoisomerase: ilvC.
8) (R)-3-Hydroxy-3-methyl-2-oxopentanoate <=> (R)-2,3-Dihydroxy-3-methylpentanoate. (R)-2,3-Dihydroxy-3-methylpentanoate + NADP+ <=> (R)-3-Hydroxy-3-methyl-2-oxopentanoate + NADPH + H+ (R05068, EC 1.1.1.86). Catalysed by ketol-acid reductoisomerase: ilvC.
9) (R)-2,3-Dihydroxy-3-methylpentanoate => (S)-3-Methyl-2-oxopentanoic acid. (R)-2,3-Dihydroxy-3-methylpentanoate <=> (S)-3-Methyl-2-oxopentanoic acid + H2O (R05070, EC 4.2.1.9). Catalysed by dihydroxy-acid dehydratase: ilvD.
10) (S)-3-Methyl-2-oxopentanoic acid => L-Isoleucine. L-Isoleucine + 2-Oxoglutarate <=> (S)-3-Methyl-2-oxopentanoic acid + L-Glutamate (R02199, EC 2.6.1.42). Catalysed by branched-chain amino acid aminotransferase: ilvE.

[Leucine biosynthesis, 2-oxoisovalerate => 2-oxoisocaproate (module M00432, complete in this genome)]
1) 3-Methyl-2-oxobutanoic acid + Acetyl-CoA => alpha-Isopropylmalate. Reaction R01213.
2) alpha-Isopropylmalate <=> (2R,3S)-3-Isopropylmalate. alpha-Isopropylmalate <=> 2-Isopropylmaleate + H2O (R03968, EC 4.2.1.33). Catalysed by 3-isopropylmalate/(R)-2-methylmalate dehydratase large subunit: leuC (QLQ22_18800); 3-isopropylmalate/(R)-2-methylmalate dehydratase small subunit: leuD (QLQ22_18795). Then: (2R,3S)-3-Isopropylmalate <=> 2-Isopropylmaleate + H2O (R04001, EC 4.2.1.33). Catalysed by 3-isopropylmalate/(R)-2-methylmalate dehydratase large subunit: leuC; 3-isopropylmalate/(R)-2-methylmalate dehydratase small subunit: leuD.
3) (2R,3S)-3-Isopropylmalate => 4-Methyl-2-oxopentanoate. (2R,3S)-3-Isopropylmalate + NAD+ <=> (2S)-2-Isopropyl-3-oxosuccinate + NADH + H+ (R04426, EC 1.1.1.85). Catalysed by 3-isopropylmalate dehydrogenase: leuB (QLQ22_18805). Then: 4-Methyl-2-oxopentanoate + CO2 <=> (2S)-2-Isopropyl-3-oxosuccinate (R01652). Non-enzymatic.

[Isoleucine biosynthesis, pyruvate => 2-oxobutanoate (module M00535, partly present)]
1) Pyruvate => (R)-2-Methylmalate. Reaction R07399.
2) (R)-2-Methylmalate => 2-Methylmaleate. (R)-2-Methylmalate <=> 2-Methylmaleate + H2O (R03896, EC 4.2.1.35). Catalysed by 3-isopropylmalate/(R)-2-methylmalate dehydratase large subunit: leuC; 3-isopropylmalate/(R)-2-methylmalate dehydratase small subunit: leuD.
3) 2-Methylmaleate => D-erythro-3-Methylmalate. 2-Methylmaleate + H2O <=> D-erythro-3-Methylmalate (R03898, EC 4.2.1.35). Catalysed by 3-isopropylmalate/(R)-2-methylmalate dehydratase large subunit: leuC; 3-isopropylmalate/(R)-2-methylmalate dehydratase small subunit: leuD.
4) D-erythro-3-Methylmalate => 2-Oxobutanoate. 2-Oxobutanoate + CO2 + NADH + H+ <=> D-erythro-3-Methylmalate + NAD+ (R00994, EC 1.1.1.85). Catalysed by 3-isopropylmalate dehydrogenase: leuB.

[Further reactions]
- L-Threonine => 2-Oxobutanoate. L-Threonine <=> 2-Oxobutanoate + Ammonia (R00996, EC 4.3.1.19). Catalysed by threonine dehydratase: ilvA (QLQ22_15980).
- 3-Methyl-2-oxobutanoic acid => L-Valine. L-Valine + H2O + NAD+ <=> 3-Methyl-2-oxobutanoic acid + Ammonia + NADH + H+ (R01434, EC 1.4.1.9). Catalysed by leucine dehydrogenase: bcd (QLQ22_17400).
- (S)-3-Methyl-2-oxopentanoic acid => L-Isoleucine. L-Isoleucine + NAD+ + H2O <=> (S)-3-Methyl-2-oxopentanoic acid + Ammonia + NADH + H+ (R02196, EC 1.4.1.9). Catalysed by leucine dehydrogenase: bcd.
- L-Leucine <=> 4-Methyl-2-oxopentanoate. L-Leucine + H2O + NAD+ <=> 4-Methyl-2-oxopentanoate + Ammonia + NADH + H+ (R01088, EC 1.4.1.9). Catalysed by leucine dehydrogenase: bcd.
- L-Leucine <=> 4-Methyl-2-oxopentanoate. L-Leucine + 2-Oxoglutarate <=> 4-Methyl-2-oxopentanoate + L-Glutamate (R01090, EC 2.6.1.42). Catalysed by branched-chain amino acid aminotransferase: ilvE.

[Modules complete in this genome]
- Valine/isoleucine biosynthesis, pyruvate => valine / 2-oxobutanoate => isoleucine (M00019)
- Isoleucine biosynthesis, threonine => 2-oxobutanoate => isoleucine (M00570)
- Leucine biosynthesis, 2-oxoisovalerate => 2-oxoisocaproate (M00432)
